Organism: Adineta steineri. Proteins placed by automatic annotation (unreviewed entries).

Sub-pathway: S-adenosyl-L-methionine from L-methionine
Step 1 of 1: methionine adenosyltransferase (EC 2.5.1.6). Genes: QVE165_LOCUS1685 (A0A813PVX1), QVE165_LOCUS26150 (A0A814XL21), QVE165_LOCUS66097 (A0A815ZK50)
  L-methionine + ATP + H2O = S-adenosyl-L-methionine + phosphate + diphosphate [RHEA:21080]

Not placed at a step:
Other members. Genes: QVE165_LOCUS457 (A0A813ND59), QVE165_LOCUS851 (A0A813NWN3)

Pathway: S-adenosyl-L-methionine biosynthesis (amino-acid biosynthesis) in Adineta steineri.
